MapMan bin: RNA processing > ribonuclease activities > RNA-dependent RNase P complex
Species: Aquilegia oxysepala
Database: MapMan bin assignment (PLAZA 5.0)
Identifier: 16.6.3
Parent bin: RNA processing > ribonuclease activities
Child terms with annotated genes: RNA processing > ribonuclease activities > RNA-dependent RNase P complex > component POP1 (2); RNA processing > ribonuclease activities > RNA-dependent RNase P complex > component RPP30/POP2 (3); RNA processing > ribonuclease activities > RNA-dependent RNase P complex > component RPP38/POP3 (1); RNA processing > ribonuclease activities > RNA-dependent RNase P complex > component RPP29/POP4 (1); RNA processing > ribonuclease activities > RNA-dependent RNase P complex > component RPP14/POP5 (1); RNA processing > ribonuclease activities > RNA-dependent RNase P complex > component RPP25/POP6 or RPP20/POP7 (3); RNA processing > ribonuclease activities > RNA-dependent RNase P complex > component RPP21 (2)

RNA processing > ribonuclease activities > RNA-dependent RNase P complex > component POP1 (2):
Aqoxy3G01505, Aqoxy6G02867

RNA processing > ribonuclease activities > RNA-dependent RNase P complex > component RPP30/POP2 (3):
Aqoxy4G03104_Aqoxy4G03103, Aqoxy4G03106, Aqoxy4G01384

RNA processing > ribonuclease activities > RNA-dependent RNase P complex > component RPP38/POP3 (1):
Aqoxy5G02822

RNA processing > ribonuclease activities > RNA-dependent RNase P complex > component RPP29/POP4 (1):
Aqoxy4G03207

RNA processing > ribonuclease activities > RNA-dependent RNase P complex > component RPP14/POP5 (1):
Aqoxy5G00887

RNA processing > ribonuclease activities > RNA-dependent RNase P complex > component RPP25/POP6 or RPP20/POP7 (3):
Aqoxy2G03770, Aqoxy5G02424, Aqoxy5G02051

RNA processing > ribonuclease activities > RNA-dependent RNase P complex > component RPP21 (2):
Aqoxy3G00118 Aqoxy3G03757
